Riboflavin biosynthesis in Dyella marensis

Class: Cofactor biosynthesis. Proteins placed by automatic annotation (unreviewed entries).

Sub-pathway: 2-hydroxy-3-oxobutyl phosphate from D-ribulose 5-phosphate
Step 1 of 1: 3,4-dihydroxy-2-butanone-4-phosphate synthase (EC 4.1.99.12). Genes: ribB (SAMN02799615_02271, A0A1I2FGD9)
  D-ribulose 5-phosphate = (2S)-2-hydroxy-3-oxobutyl phosphate + formate + H(+) [RHEA:18457]

Sub-pathway: 5-amino-6-(D-ribitylamino)uracil from GTP
Step 1 of 4: GTP cyclohydrolase II (EC 3.5.4.25). Genes: SAMN02799615_00688 (A0A1I1ZHD3)
  GTP + 4 H2O = 2,5-diamino-6-hydroxy-4-(5-phosphoribosylamino)-pyrimidine + formate + 2 phosphate + 3 H(+) [RHEA:23704]
Step 2 of 4: diaminohydroxyphosphoribosylaminopyrimidine deaminase (EC 3.5.4.26); 5-amino-6-(5-phosphoribosylamino)uracil reductase (EC 1.1.1.193). Genes: SAMN02799615_02264 (A0A1I2FFV4)
  2,5-diamino-6-hydroxy-4-(5-phosphoribosylamino)-pyrimidine + H2O + H(+) = 5-amino-6-(5-phospho-D-ribosylamino)uracil + NH4(+) [RHEA:21868]
  5-amino-6-(5-phospho-D-ribitylamino)uracil + NADP(+) = 5-amino-6-(5-phospho-D-ribosylamino)uracil + NADPH + H(+) [RHEA:17845]

Sub-pathway: riboflavin from 2-hydroxy-3-oxobutyl phosphate and 5-amino-6-(D-ribitylamino)uracil
Step 1 of 2: 6,7-dimethyl-8-ribityllumazine synthase (EC 2.5.1.78). Genes: ribH (SAMN02799615_02273, A0A1I2FG46)
  (2S)-2-hydroxy-3-oxobutyl phosphate + 5-amino-6-(D-ribitylamino)uracil = 6,7-dimethyl-8-(1-D-ribityl)lumazine + phosphate + 2 H2O + H(+) [RHEA:26152]
